Sec pathway in Aquisediminimonas profunda DS48-3

Genome GCF_019443285.1 (Alphaproteobacteria); 7 of 9 orthologous groups present.

- SecA, Preprotein translocase subunit SecA (COG0653): K0O24_RS09015 (WP_219895563.1, 911 aa)
- SecB, Preprotein translocase subunit SecB (COG1952): K0O24_RS09760 (WP_219892553.1, 167 aa)
- SecE, Preprotein translocase subunit SecE (COG0690): K0O24_RS05260 (WP_219894799.1, 64 aa)
- SecY, Preprotein translocase subunit SecY (COG0201): K0O24_RS05120 (WP_219894758.1, 455 aa)
- Srp, Signal recognition particle GTPase Srp/Ffh (COG0541): K0O24_RS14080 (WP_219893334.1, 471 aa)
- FtsY, Signal recognition particle GTPase FtsY (COG0552): K0O24_RS14100 (WP_219893337.1, 308 aa)
- YidC, Membrane protein insertase Oxa1/YidC/SpoIIIJ (COG0706): K0O24_RS02365 (WP_219894235.1, 559 aa)
Not found in this genome: SecG (COG1314), Oxa1 (COG1422)
